Teichoic acid biosynthesis - Brucella inopinata
KEGG pathway bio00552
Organism: Brucella inopinata (Prokaryotes > Bacteria > Alphaproteobacteria > Brucella)
The steps and any description are KEGG's general ones. This genome's genes are matched to them by orthology.
Class: Metabolism > Glycan biosynthesis and metabolism

Reactions:
  di-trans,poly-cis-Undecaprenyl diphosphate => di-trans,poly-cis-Undecaprenyl phosphate. di-trans,poly-cis-Undecaprenyl diphosphate + H2O <=> di-trans,poly-cis-Undecaprenyl phosphate + Orthophosphate (R05627, EC 3.6.1.27). Catalysed by undecaprenyl-diphosphatase: uppP (BR141012304_20819).
  UDP-N-acetyl-D-glucosamine + di-trans,poly-cis-Undecaprenyl phosphate => N-Acetyl-alpha-D-glucosaminyl-diphospho-ditrans,octacis-undecaprenol. UDP-N-acetyl-D-glucosamine + di-trans,poly-cis-Undecaprenyl phosphate <=> N-Acetyl-alpha-D-glucosaminyl-diphospho-ditrans,octacis-undecaprenol + UMP (R12859, EC 2.7.8.33). Catalysed by UDP-GlcNAc:undecaprenyl-phosphate/decaprenyl-phosphate GlcNAc-1-phosphate transferase: rfe (BR141012304_20265).
